MapMan bin: Cell cycle organisation > mitosis and meiosis > meiotic recombination > meiotic double strand break initiation > accessory protein (PRD3/PAIR1)
Species: Lupinus albus
Database: MapMan bin assignment (PLAZA 5.0)
Identifier: 13.3.5.2.4
Parent bin: Cell cycle organisation > mitosis and meiosis > meiotic recombination > meiotic double strand break initiation

Genes assigned to this bin (3):
- Lalb_Chr10g0096911
- Lalb_Chr10g0096921
- Lalb_Chr17g0339581
